Pathway: Pyruvate metabolism - Gordonia mangrovi
KEGG pathway gmg00620
Organism: Gordonia mangrovi (Prokaryotes > Bacteria > Actinomycetota > Gordonia)
The steps and any description are KEGG's general ones. This genome's genes are matched to them by orthology.
Class: Metabolism > Carbohydrate metabolism

## Pyruvate oxidation, pyruvate => acetyl-CoA (module M00307, complete in this genome)
1. Pyruvate + Thiamin diphosphate => 2-(alpha-Hydroxyethyl)thiamine diphosphate. Pyruvate + Thiamin diphosphate <=> 2-(alpha-Hydroxyethyl)thiamine diphosphate + CO2 (R00014, EC 1.2.4.1). Catalysed by pyruvate dehydrogenase E1 component subunit alpha: pdhA (NWF22_21460); pyruvate dehydrogenase E1 component subunit beta: NWF22_21455; pyruvate dehydrogenase E1 component: aceE (NWF22_00615), NWF22_15715.
2. 2-(alpha-Hydroxyethyl)thiamine diphosphate + Enzyme N6-(lipoyl)lysine <=> [Dihydrolipoyllysine-residue acetyltransferase] S-acetyldihydrolipoyllysine + Thiamin diphosphate (R03270, EC 1.2.4.1). Catalysed by pyruvate dehydrogenase E1 component subunit alpha: pdhA; pyruvate dehydrogenase E1 component subunit beta: NWF22_21455; pyruvate dehydrogenase E1 component: aceE, NWF22_15715.
3. [Dihydrolipoyllysine-residue acetyltransferase] S-acetyldihydrolipoyllysine <=> Acetyl-CoA + Enzyme N6-(dihydrolipoyl)lysine. Acetyl-CoA + Enzyme N6-(dihydrolipoyl)lysine <=> CoA + [Dihydrolipoyllysine-residue acetyltransferase] S-acetyldihydrolipoyllysine (R02569, EC 2.3.1.12). Catalysed by pyruvate dehydrogenase E2 component (dihydrolipoyllysine-residue acetyltransferase): sucB (NWF22_00410).
- Alternative to steps 1-3: Pyruvate => Acetyl-CoA. Pyruvate + CoA + NAD+ <=> Acetyl-CoA + CO2 + NADH + H+ (R00209, EC 1.2.1.104). Catalysed by pyruvate dehydrogenase E1 component subunit alpha: pdhA; pyruvate dehydrogenase E1 component subunit beta: NWF22_21455; pyruvate dehydrogenase E1 component: aceE, NWF22_15715; dihydrolipoyl dehydrogenase: lpdA (NWF22_13900); pyruvate dehydrogenase E2 component (dihydrolipoyllysine-residue acetyltransferase): sucB.
4. Enzyme N6-(dihydrolipoyl)lysine <=> Enzyme N6-(lipoyl)lysine. Enzyme N6-(dihydrolipoyl)lysine + NAD+ <=> Enzyme N6-(lipoyl)lysine + NADH + H+ (R07618, EC 1.8.1.4). Catalysed by dihydrolipoyl dehydrogenase: lpdA.

## Phosphate acetyltransferase-acetate kinase pathway, acetyl-CoA => acetate (module M00579, complete in this genome)
1. Acetyl-CoA <=> Acetyl phosphate. Acetyl-CoA + Orthophosphate <=> CoA + Acetyl phosphate (R00230, EC 2.3.1.8). Catalysed by phosphate acetyltransferase: pta (NWF22_07900).
2. Acetyl phosphate <=> Acetate. ATP + Acetate <=> ADP + Acetyl phosphate (R00315, EC 2.7.2.1). Catalysed by acetate kinase: NWF22_07895.

## CAM (Crassulacean acid metabolism), dark (module M00168, complete in this genome)
1. Phosphoenolpyruvate + CO2 => Oxaloacetate. Orthophosphate + Oxaloacetate <=> H2O + Phosphoenolpyruvate + CO2 (R00345, EC 4.1.1.31). Catalysed by phosphoenolpyruvate carboxylase: ppc (NWF22_21955).
2. Oxaloacetate <=> (S)-Malate. (S)-Malate + NAD+ <=> Oxaloacetate + NADH + H+ (R00342, EC 1.1.1.37). Catalysed by malate dehydrogenase: NWF22_23460.

## Further reactions
- Pyruvate <=> Phosphoenolpyruvate. ATP + Pyruvate + H2O <=> AMP + Phosphoenolpyruvate + Orthophosphate (R00199, EC 2.7.9.2). Catalysed by pyruvate, water dikinase: ppsA (NWF22_00025), ppsA (NWF22_23575).
- Phosphoenolpyruvate => Pyruvate. ATP + Pyruvate <=> ADP + Phosphoenolpyruvate (R00200, EC 2.7.1.40). Catalysed by pyruvate kinase: pyk (NWF22_24215).
- Acetyl phosphate => Acetate. Acetyl phosphate + H2O <=> Acetate + Orthophosphate (R00317, EC 3.6.1.7). Catalysed by acylphosphatase: NWF22_20460.
- Acetyl-CoA + Formate <=> Pyruvate. Acetyl-CoA + Formate <=> CoA + Pyruvate (R00212, EC 2.3.1.54). Catalysed by formate C-acetyltransferase: pflB (NWF22_07585).
- Acetate <=> Acetyl adenylate. ATP + Acetate <=> Diphosphate + Acetyl adenylate (R00316, EC 6.2.1.1). Catalysed by acetyl-CoA synthetase: acs (NWF22_08195), NWF22_08780, acsA (NWF22_21465).
- Acetyl adenylate <=> Acetyl-CoA. Acetyl adenylate + CoA <=> AMP + Acetyl-CoA (R00236, EC 6.2.1.1). Catalysed by acetyl-CoA synthetase: acs, NWF22_08780, acsA.
- Acetyl-CoA => Acetoacetyl-CoA. 2 Acetyl-CoA <=> CoA + Acetoacetyl-CoA (R00238, EC 2.3.1.9). Catalysed by acetyl-CoA C-acetyltransferase: NWF22_01705, NWF22_06355, NWF22_12735, NWF22_13110, NWF22_14700, NWF22_16125, NWF22_16515, NWF22_17185, NWF22_18450, NWF22_19805.
- Acetyl-CoA => (S)-Malate. (S)-Malate + CoA <=> Acetyl-CoA + H2O + Glyoxylate (R00472, EC 2.3.3.9). Catalysed by malate synthase: NWF22_23400.
- (S)-Malate <=> Pyruvate. (S)-Malate + NAD+ <=> Pyruvate + CO2 + NADH + H+ (R00214, EC 1.1.1.38). Catalysed by malate dehydrogenase (oxaloacetate-decarboxylating): NWF22_08030.
- Pyruvate => Oxaloacetate. ATP + Pyruvate + HCO3- <=> ADP + Orthophosphate + Oxaloacetate (R00344, EC 6.4.1.1). Catalysed by pyruvate carboxylase: NWF22_19205.
- Pyruvate => Acetate. Pyruvate + Ubiquinone + H2O <=> Acetate + Ubiquinol + CO2 (R03145, EC 1.2.5.1). Catalysed by pyruvate dehydrogenase (quinone): NWF22_07405.
- Acetyl-CoA => Malonyl-CoA. ATP + Acetyl-CoA + HCO3- <=> ADP + Orthophosphate + Malonyl-CoA (R00742, EC 6.4.1.2). Catalysed by acetyl-CoA carboxylase biotin carboxyl carrier protein: NWF22_02435; acetyl-CoA/propionyl-CoA/long-chain acyl-CoA carboxylase, biotin carboxylase, biotin carboxyl carrier protein: NWF22_19270; acetyl-CoA/propionyl-CoA carboxylase carboxyl transferase subunit: NWF22_00640.
- Acetyl-CoA => alpha-Isopropylmalate. alpha-Isopropylmalate + CoA <=> Acetyl-CoA + 3-Methyl-2-oxobutanoic acid + H2O (R01213, EC 2.3.3.13). Catalysed by 2-isopropylmalate synthase: leuA (NWF22_08445).
- Phosphoenolpyruvate => Pyruvate. Nucleoside triphosphate + Pyruvate <=> NDP + Phosphoenolpyruvate (R02320, EC 2.7.1.40). Catalysed by pyruvate kinase: pyk.
- Oxaloacetate <=> Phosphoenolpyruvate. GTP + Oxaloacetate <=> GDP + Phosphoenolpyruvate + CO2 (R00431, EC 4.1.1.32). Catalysed by phosphoenolpyruvate carboxykinase (GTP): NWF22_12850.
- Oxaloacetate <=> Phosphoenolpyruvate. ITP + Oxaloacetate <=> IDP + Phosphoenolpyruvate + CO2 (R00726, EC 4.1.1.32). Catalysed by phosphoenolpyruvate carboxykinase (GTP): NWF22_12850.
- (S)-Malate <=> Fumarate. (S)-Malate <=> Fumarate + H2O (R01082, EC 4.2.1.2). Catalysed by fumarate hydratase, class I: NWF22_18680; fumarate hydratase, class II: NWF22_18670.
- (S)-Malate <=> Oxaloacetate. (S)-Malate + FAD <=> Oxaloacetate + FADH2 (R01257, EC 1.1.5.4). Catalysed by malate dehydrogenase (quinone): mqo (NWF22_20735).
- (S)-Lactate => Acetate. (S)-Lactate + Oxygen <=> Acetate + CO2 + H2O (R00319, EC 1.13.12.4). Catalysed by lactate 2-monooxygenase: NWF22_12615.
- (S)-Lactate <=> Pyruvate. (S)-Lactate + NAD+ <=> Pyruvate + NADH + H+ (R00703, EC 1.1.1.27). Catalysed by L-lactate dehydrogenase: NWF22_04220.
- Ethanol <=> Acetaldehyde. Ethanol + NADP+ <=> Acetaldehyde + NADPH + H+ (R00746, EC 1.1.1.2). Catalysed by alcohol dehydrogenase (NADP+): NWF22_12410.
- Acetaldehyde <=> Acetyl-CoA. Acetaldehyde + CoA + NAD+ <=> Acetyl-CoA + NADH + H+ (R00228, EC 1.2.1.10). Catalysed by acetaldehyde dehydrogenase: NWF22_15355.
- Acetaldehyde <=> Acetate. Acetaldehyde + NAD+ + H2O <=> Acetate + NADH + H+ (R00710, EC 1.2.1.3). Catalysed by aldehyde dehydrogenase (NAD+): NWF22_03815, NWF22_06200, NWF22_08915, NWF22_09090, NWF22_14520, NWF22_15035, NWF22_15495, NWF22_16660, NWF22_18325, NWF22_22750.
- Acetaldehyde <=> Acetate. Acetaldehyde + NADP+ + H2O <=> Acetate + NADPH + H+ (R00711, EC 1.2.1.-). Catalysed by aldehyde dehydrogenase: NWF22_10445.
- Ethanol <=> Acetaldehyde. Ethanol + NAD+ <=> Acetaldehyde + NADH + H+ (R00754, EC 1.1.1.1). Catalysed by S-(hydroxymethyl)glutathione dehydrogenase / alcohol dehydrogenase: NWF22_00655; alcohol dehydrogenase, propanol-preferring: NWF22_02460, NWF22_05990, NWF22_11895, adhP (NWF22_16245).
- (R)-S-Lactoylglutathione => (R)-Lactate. (R)-S-Lactoylglutathione + H2O <=> Glutathione + (R)-Lactate (R01736, EC 3.1.2.6). Catalysed by hydroxyacylglutathione hydrolase: NWF22_21695.

## Other genes on the map
- NWF22_15795: alpha-hydroxy-acid oxidizing protein [K29125; EC 1.1.5.15]

## Modules complete in this genome
- Phosphate acetyltransferase-acetate kinase pathway, acetyl-CoA => acetate (M00579)
- CAM (Crassulacean acid metabolism), dark (M00168)
- Pyruvate oxidation, pyruvate => acetyl-CoA (M00307)
